Disorders of bile acid synthesis and biliary transport
Canis familiaris pathway, WikiPathways WP5176
This pathway was inferred from Homo sapiens pathway WP5176.gpml (WP5176_r141374) with a 90.0% conversion rate.
Classified as: alpha-methylacyl-CoA racemase deficiency; hepatocyte; progressive familial intrahepatic cholestasis 3; congenital bile acid synthesis defect; progressive familial intrahepatic cholestasis 2; secondary bile acid biosynthetic pathway; disease pathway; inborn error of metabolism pathway; hereditary spastic paraplegia 5A; cerebrotendinous xanthomatosis; bile acid biosynthetic pathway; primary bile acid biosynthetic pathway; Dubin-Johnson syndrome; transport pathway; bile acid transport pathway; progressive familial intrahepatic cholestasis 1

This pathway model displays disorders of bile acid synthesis and biliary transport. 

Bile acids have a crucial role in the absorption of lipids and hydrophilic vitamins. Furthermore, bile acids aid in the
maintenance of cholesterol homeostasis, excretion of toxic substances, processing of food intake, and used as signaling molecules
influencing glucose homeostasis, lipid metabolism, and energy expenditure.
First, bile acids with a low solubility (less hydrophilic, unconjugated) must be activated using CoA, so that conjugation to taurine or glycine can happen.

This model includes 20 disorders, of which 14 are enzyme deficiencies, and 6 are related to transporters. 

The enzyme deficiencies include 3β-Dehydrogenase deficiency, 5β-Reductase deficiency, Spastic Paraplegia 5A, Cholesterol 7α-hydroxylase deficiency, Sterol 27-hydroxylase deficiency, α-Methylacyl-CoA racemase (AMACR) deficiency, Bile acid amidation defect, and Bile acid-CoA ligase deficiency (BA CoA LD, BACS), congenital bile acid synthesis defect 6 and type 5, D-bifunctional protein deficiency, sterol carrier protein 2 deficiency. 

Disorders of transporters are related to deficiencies in ATP8B1 (Progressive familial intrahepatic cholestasis type 1; PFIC1), ABCB11 (Progressive familial intrahepatic cholestasis type 2; PFIC 2), ABCB4 (Progressive familial intrahepatic cholestasis type 3), and ABCC2 (Dubin-Johnson syndrome), as well as Rotor Syndrome (linked to two distinct genes, OATP1B1 and OATP1B3, related to taurocholate and glycocholate transport). 


This pathway is based on Chapter 34 of Blau’s ‘Physicians Guide to the Diagnosis, Treatment, and Follow-Up of Inherited Metabolic Diseases (ISBN 3642403360 (978-3642403361)), edition 4 (and is currently in the process of being updated to edition 5, Chapter 56). We would like to thank two authors from this chapter (Frédéric M. Vaz and Sacha Ferdinandusse) for their efforts in curating this pathway model!

Steps of the pathway (the order is not curated; it follows the arrows of the diagram):
1. cholesterol is converted to 27-Hydroxycholesterol (catalysed by CYP27A1; linked disease: Sterol 27-hydroxylase deficiency; Rhea 46401)
2. cholesterol is converted to 7-alpha-Hydroxycholesterol (catalysed by CYP7A1; linked disease: Cholesterol 7α-hydroxylase deficiency; Rhea 21813; Hydroxylation)
3. 27-Hydroxycholesterol is converted to 3beta-Hydroxy-5-cholestenoic acid (catalysed by CYP27A1; linked disease: Sterol 27-hydroxylase deficiency; Rhea 46093)
4. 3beta-Hydroxy-5-cholestenoic acid is converted to 3beta,7alpha-Dihydroxy-5-cholestenoate (catalysed by CYP7B1; linked disease: Spastic Paraplegia 5A; Reactome R-HSA-191972)
5. 3beta,7alpha-Dihydroxy-5-cholestenoate is converted to 7alpha,26-dihydroxycholest-4-en-3-one (catalysed by HSD3B7; linked disease: 3β-Dehydrogenase deficiency; Reactome R-HSA-193816)
6. 7alpha,26-dihydroxycholest-4-en-3-one is converted to 7alpha,26-dihydroxy-5beta-cholestan-3-one (catalysed by AKR1D1 (LOC119874631); linked disease: 5β-Reductase deficiency; Reactome R-HSA-193824)
7. 7alpha,26-dihydroxy-5beta-cholestan-3-one is converted to 5beta-cholestane-3alpha,7alpha,26-triol (catalysed by Aldo-keto reductase family 1 member C4; Reactome R-HSA-193841)
8. 5beta-cholestane-3alpha,7alpha,26-triol is converted to 3alpha,7alpha-dihydroxy-5beta-cholestan-26-al (catalysed by CYP27A1; linked disease: Sterol 27-hydroxylase deficiency; Reactome R-HSA-193497)
9. 3alpha,7alpha-dihydroxy-5beta-cholestan-26-al is converted to 3alpha,7alpha-dihydroxy-5beta-cholestan-26-oic acid (catalysed by CYP27A1; linked disease: Sterol 27-hydroxylase deficiency; Reactome R-HSA-193460)
10. 3alpha,7alpha-dihydroxy-5beta-cholestan-26-oic acid is converted to (25R)-3alpha,7alpha-Dihydroxy-5beta-cholestanoyl-CoA (catalysed by SLC27A2; Reactome R-HSA-193424)
11. (25R)-3alpha,7alpha-Dihydroxy-5beta-cholestanoyl-CoA -- (25R)-3alpha,7alpha-Dihydroxy-5beta-cholestanoyl-CoA
12. (25R)-3alpha,7alpha-Dihydroxy-5beta-cholestanoyl-CoA is converted to (25S)-3alpha,7alpha-Dihydroxy-5beta-cholestanoyl-CoA (catalysed by AMACR; linked disease: AMACR deficiency; Rhea 40456)
13. (25S)-3alpha,7alpha-Dihydroxy-5beta-cholestanoyl-CoA is converted to 3alpha,7alpha-Dihydroxy-5beta-cholest-24-enoyl-CoA (catalysed by ACOX2; linked disease: Congenital bile acid synthesis defect 6; Reactome R-HSA-193369)
14. 3alpha,7alpha-Dihydroxy-5beta-cholest-24-enoyl-CoA is converted to 3alpha,7alpha,24-trihydroxy -5beta-cholestan-26-oyl-CoA (catalysed by HSD17B4; linked disease: D-bifunctional protein deficiency; Reactome R-HSA-193535)
15. 3alpha,7alpha,24-trihydroxy -5beta-cholestan-26-oyl-CoA is converted to 3alpha,7alpha-dihydroxy-24-oxo-5beta-cholestan-26-oyl-CoA (catalysed by HSD17B4; linked disease: D-bifunctional protein deficiency; Reactome R-HSA-193508)
16. 3alpha,7alpha-dihydroxy-24-oxo-5beta-cholestan-26-oyl-CoA is converted to Chenodeoxycholoyl-CoA (catalysed by SCP2; linked disease: Sterol carrier protein 2 deficiency; Reactome R-HSA-193533)
17. Chenodeoxycholoyl-CoA is converted to Taurochenodeoxycholic acid (catalysed by BAAT; linked disease: Bile acid amidation defect; Rhea 49785)
18. Chenodeoxycholoyl-CoA is converted to Glycochenodeoxycholic acid [CYTOSOL] (catalysed by BAAT; linked disease: Bile acid amidation defect; Rhea 49789)
19. Taurochenodeoxycholic acid is converted to chenodeoxycholate(1-) [CYTOSOL] (Rhea 16310; Enzymatic step: intraluminal bacterial deconjugation)
20. Taurochenodeoxycholic acid leads to [Enterohepatic circulation of bile acids] (dashed line)
21. chenodeoxycholate(1-) [CYTOSOL] is converted to Chenodeoxycholoyl-CoA (catalysed by ZBTB45; linked disease: Bile acid-CoA ligase deficiency; Rhea 31513)
22. Glycochenodeoxycholic acid [CYTOSOL] is converted to chenodeoxycholate(1-) [CYTOSOL] (Rhea 47114; Enzymatic step: intraluminal bacterial deconjugation)
23. Glycochenodeoxycholic acid [CYTOSOL] leads to [Enterohepatic circulation of bile acids] (dashed line)
24. 7-alpha-Hydroxycholesterol is converted to 7alpha-Hydroxy-4-cholesten-3-one (catalysed by HSD3B7; linked disease: 3β-Dehydrogenase deficiency; Rhea 11897)
25. 7alpha-Hydroxy-4-cholesten-3-one is converted to 7alpha,12alpha-Dihydroxy-4-cholesten-3-one (catalysed by CYP8B1; Reactome R-HSA-192033)
26. 7alpha-Hydroxy-4-cholesten-3-one is converted to 7alpha-hydroxy-5beta-cholestan-3-one (catalysed by AKR1D1 (LOC119874631); linked disease: 5β-Reductase deficiency; Rhea 46641)
27. 7alpha,12alpha-Dihydroxy-4-cholesten-3-one is converted to 7alpha,12alpha-dihydroxy-5beta-cholestan-3-one (catalysed by AKR1D1 (LOC119874631); linked disease: 5β-Reductase deficiency; Rhea 46633)
28. 7alpha,12alpha-dihydroxy-5beta-cholestan-3-one is converted to 5beta-cholestane-3alpha,7alpha,12alpha-triol (catalysed by Aldo-keto reductase family 1 member C4; Reactome R-HSA-192036)
29. 5beta-cholestane-3alpha,7alpha,12alpha-triol is converted to 5beta-cholestane-3alpha,7alpha,12alpha,26-tetrol (catalysed by CYP27A1; linked disease: Sterol 27-hydroxylase deficiency; Reactome R-HSA-191999)
30. 5beta-cholestane-3alpha,7alpha,12alpha,26-tetrol is converted to 3alpha,7alpha,12alpha-trihydroxy-5beta-cholestan-26-al (catalysed by CYP27A1; linked disease: Sterol 27-hydroxylase deficiency; Reactome R-HSA-192042)
31. 3alpha,7alpha,12alpha-trihydroxy-5beta-cholestan-26-al is converted to 3alpha,7alpha,12alpha-trihydroxy-5beta-cholestan-26-oic acid (catalysed by CYP27A1; linked disease: Sterol 27-hydroxylase deficiency; Reactome R-HSA-192054)
32. 3alpha,7alpha,12alpha-trihydroxy-5beta-cholestan-26-oic acid is converted to (25R)-3alpha,7alpha,12alpha-Trihydroxy-5beta-cholestan-26-oyl-CoA (catalysed by SLC27A2, ZBTB45; linked disease: Bile acid-CoA ligase deficiency; Reactome R-HSA-193401; Activated to CoA-ester at the endoplasmic reticulum.; PMID 11980911)
33. (25R)-3alpha,7alpha,12alpha-Trihydroxy-5beta-cholestan-26-oyl-CoA -- (25R)-3alpha,7alpha,12alpha-Trihydroxy-5beta-cholestan-26-oyl-CoA (catalysed by ABCD3; linked disease: Congenital bile acid synthesis defect type 5)
34. (25R)-3alpha,7alpha,12alpha-Trihydroxy-5beta-cholestan-26-oyl-CoA is converted to (25S)-3alpha,7alpha,12alpha-trihydroxy-5beta-cholestanoyl-CoA (catalysed by AMACR; linked disease: AMACR deficiency; Reactome R-HSA-192056)
35. (25S)-3alpha,7alpha,12alpha-trihydroxy-5beta-cholestanoyl-CoA is converted to 3alpha,7alpha,12alpha-Trihydroxy-5beta-cholest-24-enoyl-CoA (catalysed by ACOX2; linked disease: Congenital bile acid synthesis defect 6; Reactome R-HSA-192335)
36. 3alpha,7alpha,12alpha-Trihydroxy-5beta-cholest-24-enoyl-CoA is converted to (24R,25R)-3alpha,7alpha,12alpha,24-tetrahydroxy -5beta-cholestan-26-oyl-CoA (catalysed by HSD17B4; linked disease: D-bifunctional protein deficiency; Reactome R-HSA-192331)
37. (24R,25R)-3alpha,7alpha,12alpha,24-tetrahydroxy -5beta-cholestan-26-oyl-CoA is converted to 3α,7α,12α-trihydroxy-24-oxo-5β-cholestan-26-oyl-CoA (catalysed by HSD17B4; linked disease: D-bifunctional protein deficiency; Reactome R-HSA-193455)
38. 3α,7α,12α-trihydroxy-24-oxo-5β-cholestan-26-oyl-CoA is converted to cholyl-CoA (catalysed by SCP2; linked disease: Sterol carrier protein 2 deficiency; Reactome R-HSA-192341)
39. cholyl-CoA is converted to Taurocholic acid (catalysed by BAAT; linked disease: Bile acid amidation defect; Rhea 47101)
40. cholyl-CoA is converted to Glycocholic acid [CYTOSOL] (catalysed by BAAT; linked disease: Bile acid amidation defect; Rhea 14002)
41. Taurocholic acid is converted to cholate [CYTOSOL] + Taurine (catalysed by CBH [CYTOSOL]; Rhea 47110; Enzymatic step: intraluminal bacterial deconjugation. Hydrolysis of taurocholic acid yields taurine.)
42. cholate [CYTOSOL] is converted to cholyl-CoA (catalysed by ZBTB45; linked disease: Bile acid-CoA ligase deficiency; Rhea 23533)
43. Glycocholic acid [CYTOSOL] is converted to cholate [CYTOSOL] (Rhea 19354; Enzymatic step: intraluminal bacterial deconjugation)
44. 7alpha-hydroxy-5beta-cholestan-3-one is converted to 5beta-cholestane-3alpha,7alpha-diol (catalysed by Aldo-keto reductase family 1 member C4; Reactome R-HSA-192160)
45. 5beta-cholestane-3alpha,7alpha-diol is converted to 5beta-Cholestane-3alpha,7alpha,27-triol (catalysed by CYP27A1; linked disease: Sterol 27-hydroxylase deficiency; Reactome R-HSA-193393)
46. 5beta-Cholestane-3alpha,7alpha,27-triol is converted to 3alpha,7alpha-dihydroxy-5beta-cholestan-26-al (catalysed by CYP27A1; linked disease: Sterol 27-hydroxylase deficiency; Reactome R-HSA-193497)
47. phosphatidylcholines leads to phosphatidylcholines (catalysed by ABCB4; linked disease: ABCB4 deficiency; Reactome R-HSA-5678706)
48. Phosphatidylserine leads to Phosphatidylserine (catalysed by ATP8B1; linked disease: ATP8B1 deficiency; Reactome R-HSA-939763)
49. Bilirubin glucuronide leads to Bilirubin glucuronide (catalysed by ABCC2; linked disease: ABCC2 deficiency; Reactome R-HSA-5679041)
50. cholesterol is converted to Bile acid
51. Bile acid leads to Bile acid (catalysed by ABCB11; linked disease: ABCB11 deficiency; Reactome R-HSA-193362)
52. SLCO1B3 (SLCO1B2) leads to [Bilirubin disposal] (dashed line)
53. (SLC10A1, SLCO1B3 (SLCO1B2), ABCC2, ABCC3, ABCB11, ABCC4, SLC51A, SLC51B, ABCB1, FABP6, SLC10A2) leads to [Enterohepatic circulation of bile acids] (dashed line)
54. taurocholate leads to taurocholate (catalysed by SLCO1B3 (SLCO1B2); linked disease: OATP1B3 disease; Rhea 71704; Previously reactome R-HSA-194079)
55. taurocholate leads to taurocholate (catalysed by SLCO1B3 (SLCO1B2); linked disease: OATP1B1 disease; Rhea 71704; Previous annotation Reactome R-HSA-194083)
56. taurocholate is converted to Taurocholic acid (Assummed to be a spontenous conversion)
57. glycocholate leads to glycocholate (catalysed by SLCO1B3 (SLCO1B2); linked disease: OATP1B1 disease; Reactome R-HSA-194083)
58. glycocholate leads to glycocholate (catalysed by SLCO1B3 (SLCO1B2); linked disease: OATP1B3 disease; Reactome R-HSA-194079)
59. glycocholate is converted to Glycocholic acid [CYTOSOL] (Assummed to be a spontenous conversion)

Gene products (27): SLCO1B2, ACOX2, SCP2, ZBTB45, ABCB11, ABCC2, CYP7A1, ABCB4, CYP7B1, HSD3B7, LOC119874631, CYP8B1, AMACR, ATP8B1, CYP27A1, HSD17B4, SLC27A2, ABCD3, BAAT, SLC10A1, ABCC3, ABCC4, SLC51A, SLC51B, ABCB1, FABP6, SLC10A2

Small molecules: 3alpha,7alpha,12alpha-Trihydroxy-5beta-cholest-24-enoyl-CoA (CHEBI:27505), (24R,25R)-3alpha,7alpha,12alpha,24-tetrahydroxy -5beta-cholestan-26-oyl-CoA (CHEBI:52050), 3alpha,7alpha-dihydroxy-5beta-cholestan-26-oic acid (CHEBI:16577), 3alpha,7alpha,24-trihydroxy -5beta-cholestan-26-oyl-CoA (Wikidata Q27103111), 3alpha,7alpha-Dihydroxy-5beta-cholest-24-enoyl-CoA (CHEBI:27393), glycocholate (CHEBI:29746), taurocholate (CHEBI:36257), 3alpha,7alpha,12alpha-trihydroxy-5beta-cholestan-26-oic acid (CHEBI:18402), 3alpha,7alpha-dihydroxy-24-oxo-5beta-cholestan-26-oyl-CoA (CHEBI:87704), Taurine (CHEBI:507393), 3α,7α,12α-trihydroxy-24-oxo-5β-cholestan-26-oyl-CoA (CHEBI:27379), (25S)-3alpha,7alpha,12alpha-trihydroxy-5beta-cholestanoyl-CoA (CHEBI:37643), 5beta-cholestane-3alpha,7alpha,26-triol (CHEBI:28540), 3alpha,7alpha,12alpha-trihydroxy-5beta-cholestan-26-al (CHEBI:16466), 3alpha,7alpha-dihydroxy-5beta-cholestan-26-al (CHEBI:27428), 5beta-cholestane-3alpha,7alpha,12alpha,26-tetrol (CHEBI:17278), 7alpha,26-dihydroxycholest-4-en-3-one (CHEBI:48825), 7alpha,26-dihydroxy-5beta-cholestan-3-one (CHEBI:48778), Phosphatidylserine (CHEBI:18303), 3beta-Hydroxy-5-cholestenoic acid (CHEBI:81014), Bile acid (CHEBI:36277), phosphatidylcholines (CHEBI:49183), Bilirubin glucuronide (CHEBI:16427), chenodeoxycholate(1-) (CHEBI:36234), cholesterol (CHEBI:16113), 7-alpha-Hydroxycholesterol (CHEBI:17500), 7alpha,12alpha-Dihydroxy-4-cholesten-3-one (CHEBI:28477), (25S)-3alpha,7alpha-Dihydroxy-5beta-cholestanoyl-CoA (HMDB0060306), 5beta-cholestane-3alpha,7alpha,12alpha-triol (CHEBI:16496), Glycocholic acid (CHEBI:17687), (25R)-3alpha,7alpha-Dihydroxy-5beta-cholestanoyl-CoA (HMDB0060304), cholyl-CoA (CHEBI:15519), 3beta,7alpha-Dihydroxy-5-cholestenoate (HMDB0012454), Taurocholic acid (CHEBI:36257), Chenodeoxycholoyl-CoA (CHEBI:28701), 7alpha,12alpha-dihydroxy-5beta-cholestan-3-one (CHEBI:2288), 5beta-cholestane-3alpha,7alpha-diol (CHEBI:28047), cholate (CHEBI:29747), 27-Hydroxycholesterol (CHEBI:17703), 7alpha-hydroxy-5beta-cholestan-3-one (CHEBI:2290), 7alpha-Hydroxy-4-cholesten-3-one (CHEBI:17899), Glycochenodeoxycholic acid (CHEBI:36274), Taurochenodeoxycholic acid (CHEBI:16525), 5beta-Cholestane-3alpha,7alpha,27-triol (HMDB0060138), (25R)-3alpha,7alpha,12alpha-Trihydroxy-5beta-cholestan-26-oyl-CoA (CHEBI:37642)

Linked pathways: Bilirubin disposal; Enterohepatic circulation of bile acids
Diagram labels: Hepatocyte; More prominant early in life.; More significant in adults.; 'Neutral' pathway; 'Acidic' pathway; Endoplasmic reticulum; CANALICULUS; Peroxisome; - Side-chain shortening through β-oxidation - Converting C27-bile acids (cholestanoids) to C24-bile acids (cholanoids). - Amidation of newly synthesized bile acids; - Amidation of recycled bile acids; CYTOSOL; Assummed to be spontenous conversions (pH difference); Involved enzymes (different cellular locations); PORTAL BLOOD SYSTEM
Notes on components:
- SCP2: Isoforms SCP2 and SCPx cooperate in peroxisomal oxidation of certain naturally occurring tetramethyl-branched fatty acyl-CoA [Source: UniProt]
- ZBTB45: AKA Bile acid-CoA ligase, gene symbol: SLC27A5, Long-chain fatty acid transport protein 5
- taurocholate: AKA cholyltaurine
- 3alpha,7alpha,12alpha-trihydroxy-5beta-cholestan-26-oic acid: AKA THCA, trihydroxycholestanoic acid, 3α,7α,12α-trihydroxy-5β-cholestanoic acid
- CBH: AKA conjugated bile acid hydrolase, or CBAH, bacterial conversion
- CBH: Tentatively annotated for species Clostridium perfringens (strain 13 / Type A), C. perfringens, based on Table 1 from PMID: 30098054
- CYP7A1: aka sterol 7α-hydroxylase
- 3beta,7alpha-Dihydroxy-5-cholestenoate: Alternative name: 3β,7α-Dihydroxy-5-cholestenoic acid
- 27-Hydroxycholesterol: C27-carboxylic acid
- 5beta-Cholestane-3alpha,7alpha,27-triol: Alternative name: 5β-Cholestan-3α,7α,27-triol
- CYP27A1: AKA sterol 27-hydroxylase
- SLC27A2: Full name: very long chain acyl-CoA synthase (VLCS)/di-/trihydroxycholestanoic acid-CoA ligase
- SLC27A2: Check annotation of this enzyme!
- BAAT: amino acid N-acyltransferase (BAAT), which has a dual localization (peroxisome and cytosol)
- ABCC4: AKA ABBC4 (PMID:21103970); according to UniProt ABCC4 is the correct gene name.
- SLC51A: heteromeric transporter OSTα-OSTβ , assumed to be gene SLC51A based on UniProt entry (gene name not mentioned in publication)
- SLC51B: heteromeric transporter OSTα-OSTβ , assumed to be gene SLC51B based on UniProt entry (gene name not mentioned in publication)
- ABCB1: AKA ABCB1A (PMID:21103970), UniProt: ABCB1 (ABCB1A is used for mouse). MDR1A in Figure (PMID:21103970)
Literature for components:
- CBH: PMID 15681903, 30098054
- BAAT: PMID 28322867
References:
- McMillan HJ et al. (2012) Specific combination of compound heterozygous mutations in 17β-hydroxysteroid dehydrogenase type 4 (HSD17B4) defines a new subtype of D-bifunctional protein deficiency. Orphanet J Rare Dis. PMID 23181892
- Zixing Dong et al. (2018) Bile salt hydrolases: Structure and function, substrate preference, and inhibitor development Protein Sci.. PMID 30098054
- Monte MJ et al. (2017) ACOX2 deficiency: An inborn error of bile acid synthesis identified in an adolescent with persistent hypertransaminasemia. J Hepatol. PMID 27884763
- Hadžić N et al. (2012) Diagnosis in bile acid-CoA: amino acid N-acyltransferase deficiency. World J Gastroenterol. PMID 22783059
- Nenad Blau et al. (2021) Physician's Guide to the Diagnosis, Treatment, and Follow-Up of Inherited Metabolic Diseases Springer.
- Clayton PT et al. (1987) Familial giant cell hepatitis associated with synthesis of 3 beta, 7 alpha-dihydroxy-and 3 beta,7 alpha, 12 alpha-trihydroxy-5-cholenoic acids. J Clin Invest. PMID 3470305
- Jones-Hughes T et al. (2021) Epidemiology and burden of progressive familial intrahepatic cholestasis: a systematic review. Orphanet J Rare Dis. PMID 34082807
- Nenad Blau et al. (2014) Physicians Guide to the Diagnosis, Treatment, and Follow-Up of Inherited Metabolic Diseases Springer.
- Grønborg S et al. (2010) Typical cMRI pattern as diagnostic clue for D-bifunctional protein deficiency without apparent biochemical abnormalities in plasma. Am J Med Genet A. PMID 20949532
- Vilarinho S et al. (2016) ACOX2 deficiency: A disorder of bile acid synthesis with transaminase elevation, liver fibrosis, ataxia, and cognitive impairment. Proc Natl Acad Sci U S A. PMID 27647924
- Verrips A et al. (2000) Clinical and molecular genetic characteristics of patients with cerebrotendinous xanthomatosis. Brain. PMID 10775536
- Chong CP et al. (2012) Bile acid-CoA ligase deficiency--a new inborn error of bile acid metabolism. J Inherit Metab Dis. PMID 22089923
- Lemonde HA et al. (2003) Mutations in SRD5B1 (AKR1D1), the gene encoding delta(4)-3-oxosteroid 5beta-reductase, in hepatitis and liver failure in infancy. Gut. PMID 12970144
- Sean E McGarr et al. (2005) Diet, anaerobic bacterial metabolism, and colon cancer: a review of the literature J. Clin. Gastroenterol.. PMID 15681903
- Pullinger CR et al. (2002) Human cholesterol 7alpha-hydroxylase (CYP7A1) deficiency has a hypercholesterolemic phenotype. J Clin Invest. PMID 12093894
- Frédéric M Vaz et al. (2017) Bile acid analysis in human disorders of bile acid biosynthesis Mol. Aspects Med.. PMID 28322867
- Stephanie J Mihalik et al. (2002) Participation of two members of the very long-chain acyl-CoA synthetase family in bile acid synthesis and recycling J. Biol. Chem.. PMID 11980911
- Setchell KD et al. (1998) Identification of a new inborn error in bile acid synthesis: mutation of the oxysterol 7alpha-hydroxylase gene causes severe neonatal liver disease. J Clin Invest. PMID 9802883
- Arnoldi A et al. (2012) Clinical phenotype variability in patients with hereditary spastic paraplegia type 5 associated with CYP7B1 mutations. Clin Genet. PMID 21214876
- Setchell KD et al. (2003) Liver disease caused by failure to racemize trihydroxycholestanoic acid: gene mutation and effect of bile acid therapy. Gastroenterology. PMID 12512044
- Pawlikowska L et al. (2010) Differences in presentation and progression between severe FIC1 and BSEP deficiencies. J Hepatol. PMID 20447715
- Gloerich J et al. (2003) A novel HPLC-based method to diagnose peroxisomal D-bifunctional protein enoyl-CoA hydratase deficiency. J Lipid Res. PMID 12562856
- Clayton PT (2011) Disorders of bile acid synthesis. J Inherit Metab Dis. PMID 21229319
- Clayton PT et al. (2002) Mutations in the sterol 27-hydroxylase gene (CYP27A) cause hepatitis of infancy as well as cerebrotendinous xanthomatosis. J Inherit Metab Dis. PMID 12555943
- Talaga ZJ et al. (2022) Dubin Johnson Syndrome . PMID 30725679
- van de Steeg E et al. (2012) Complete OATP1B1 and OATP1B3 deficiency causes human Rotor syndrome by interrupting conjugated bilirubin reuptake into the liver. J Clin Invest. PMID 22232210
- Subramaniam P et al. (2010) Variable clinical spectrum of the most common inborn error of bile acid metabolism--3beta-hydroxy-Delta 5-C27-steroid dehydrogenase deficiency. J Pediatr Gastroenterol Nutr. PMID 19915491
- Ferdinandusse S et al. (2006) Mutations in the gene encoding peroxisomal sterol carrier protein X (SCPx) cause leukencephalopathy with dystonia and motor neuropathy. Am J Hum Genet. PMID 16685654
- Thompson SA et al. (2008) Relapsing encephalopathy in a patient with alpha-methylacyl-CoA racemase deficiency. J Neurol Neurosurg Psychiatry. PMID 18032455
- Clayton PT (1994) Delta 4-3-oxosteroid 5 beta-reductase deficiency and neonatal hemochromatosis. J Pediatr. PMID 7965448
- Ferdinandusse S et al. (2000) Mutations in the gene encoding peroxisomal alpha-methylacyl-CoA racemase cause adult-onset sensory motor neuropathy. Nat Genet. PMID 10655068